Organism: Homo sapiens
Evidence: text mining, prediction, high-throughput screens or automatic expansion of pathway diagrams; not curated as such by hand

Text-mined or predicted regulation:
1. Transcription factors without a cited paper, each regulates transcription of [this gene product]: E2F1, FOS, FOXA1, PRDM14, STAT1 [PAZAR, DoRothEA confidence D]

Intercellular roles and location: intracellular

Target: ARGFX
Identifier: A6NJG6
Protein name: Arginine-fifty homeobox